Organism: Micromonospora robiginosa. Proteins placed by automatic annotation (unreviewed entries).

Sub-pathway: phenylpyruvate from prephenate
Step 1 of 1: prephenate dehydratase (EC 4.2.1.51). Genes: pheA (H1D33_06520, A0A7L6B9H1)
  prephenate + H(+) = 3-phenylpyruvate + CO2 + H2O [RHEA:21648]

Pathway: L-phenylalanine biosynthesis (amino-acid biosynthesis) in Micromonospora robiginosa.
